Pathway: Carbapenem biosynthesis - Paraburkholderia phenoliruptrix
KEGG pathway bpx00332
Organism: Paraburkholderia phenoliruptrix (Prokaryotes > Bacteria > Betaproteobacteria > Paraburkholderia)
Genes are placed on KEGG's reference pathway by orthology. The organism may not use every step.
Class: Metabolism > Biosynthesis of other secondary metabolites

Carbapenems are broad-spectrum beta-lactam antibiotics, which are often considered as the antibiotics of last resort. A naturally occurring carbapenem, thienamycin, was first discovered in Streptomyces cattleya. This diagram shows how a simple carbapenem, carbapenem-3-carboxylate, is synthesized from malonyl-CoA and pyrroline-5-carboxylate. For structurally complex carbapenems, such as thienamycin, olivanic acid, epi-thienamycin and carbapenems of the OA-6129 group, uncertainty remains about the mechanism and timing for the inversion of the C-5 carbapenam bridgehead, the desaturation of the C-2/C-3 bond and the attachment of the C-2 and C-6 side chains.

Reactions:
- L-Glutamate => L-Glutamyl 5-phosphate. ATP + L-Glutamate <=> ADP + L-Glutamyl 5-phosphate (R00239, EC 2.7.2.11). Catalysed by glutamate 5-kinase: BUPH_03614.
- L-Glutamyl 5-phosphate => L-Glutamate 5-semialdehyde. L-Glutamate 5-semialdehyde + Orthophosphate + NADP+ <=> L-Glutamyl 5-phosphate + NADPH + H+ (R03313, EC 1.2.1.41). Catalysed by glutamate-5-semialdehyde dehydrogenase: BUPH_03549.

Compounds on the reference map, across all species:
CoA; L-Glutamate; Malonyl-CoA; L-Cysteine; L-Proline; Pantetheine; Pantetheine 4'-phosphate; L-Glutamate 5-semialdehyde; L-Glutamyl 5-phosphate; (S)-1-Pyrroline-5-carboxylate; Thienamycin; (5R)-Carbapen-2-em-3-carboxylate; Epithienamycin E; (2S,5S)-trans-Carboxymethylproline; (3S,5S)-Carbapenam-3-carboxylic acid; 8-Dehydroxythienamycin; Northienamycin; OA-6129 B1; OA-6129 B2; N-Acetylthienamycin; Epithienamycin F; OA-6129 A; OA-6129 C; MM 4550; Deacetylepithienamycin F; C20817; C20818; C20819; 2,3-Dihydrothienamycin; C20821; C20822; C20823

Related pathways:
- Arginine and proline metabolism
